Trehalose biosynthesis in Mycolicibacterium austroafricanum

Class: Glycan biosynthesis. Proteins placed by automatic annotation (unreviewed entries).

Member: trehalose-phosphatase (EC 3.1.3.12). Genes: otsB (AELLOGFF_00286, A0A5S9MUY8)
  alpha,alpha-trehalose 6-phosphate + H2O = alpha,alpha-trehalose + phosphate [RHEA:23420]
Other members. Genes: treZ_2 (AELLOGFF_02764, A0A5S9R993)
